A KEGG organism pathway
Organism: Bacteriovorax stolpii (Prokaryotes > Bacteria > Bdellovibrionota > Bacteriovorax)
Derived from the reference map by orthology, which does not show that the pathway is active here.

Reaction sequence 1 (genes listed for only part of it):
Step 1: L-Leucine <=> 4-Methyl-2-oxopentanoate. L-Leucine + 2-Oxoglutarate <=> 4-Methyl-2-oxopentanoate + L-Glutamate (R01090, EC 2.6.1.42). Catalysed by branched-chain amino acid aminotransferase: C0V70_07055, C0V70_12190.
Step 2: 4-Methyl-2-oxopentanoate + Enzyme N6-(lipoyl)lysine => [Dihydrolipoyllysine-residue (2-methylpropanoyl)transferase] S-(3-methylbutanoyl)dihydrolipoyllysine. 4-Methyl-2-oxopentanoate + Thiamin diphosphate <=> 3-Methyl-1-hydroxybutyl-ThPP + CO2 (R07601, EC 1.2.4.4). Catalysed by 2-oxoisovalerate dehydrogenase E1 component: C0V70_07370, C0V70_17180. Then: 3-Methyl-1-hydroxybutyl-ThPP + Enzyme N6-(lipoyl)lysine <=> [Dihydrolipoyllysine-residue (2-methylpropanoyl)transferase] S-(3-methylbutanoyl)dihydrolipoyllysine + Thiamin diphosphate (R07602, EC 1.2.4.4). Catalysed by 2-oxoisovalerate dehydrogenase E1 component: C0V70_07370, C0V70_17180.
Step 3: [Dihydrolipoyllysine-residue (2-methylpropanoyl)transferase] S-(3-methylbutanoyl)dihydrolipoyllysine => 3-Methylbutanoyl-CoA + Enzyme N6-(dihydrolipoyl)lysine. Reaction R04097. No gene is listed for this step.
Step 4: Enzyme N6-(dihydrolipoyl)lysine => Enzyme N6-(lipoyl)lysine. Enzyme N6-(dihydrolipoyl)lysine + NAD+ <=> Enzyme N6-(lipoyl)lysine + NADH + H+ (R07618, EC 1.8.1.4). Catalysed by dihydrolipoyl dehydrogenase: lpdA (C0V70_12120), lpdA (C0V70_13405).
Step 5: From the product of step 3: 3-Methylbutanoyl-CoA => 3-Methylcrotonyl-CoA. 3-Methylbutanoyl-CoA + FAD <=> 3-Methylcrotonyl-CoA + FADH2 (R04095, EC 1.3.8.4, 1.3.8.7). Catalysed by acyl-CoA dehydrogenase: C0V70_18575; isovaleryl-CoA dehydrogenase: C0V70_14570.
Step 6: 3-Methylcrotonyl-CoA => 3-Methylglutaconyl-CoA. ATP + 3-Methylcrotonyl-CoA + HCO3- <=> ADP + Orthophosphate + 3-Methylglutaconyl-CoA (R04138, EC 6.4.1.4). Catalysed by 3-methylcrotonyl-CoA carboxylase alpha subunit: C0V70_08255; 3-methylcrotonyl-CoA carboxylase beta subunit: C0V70_08245.
Step 7: 3-Methylglutaconyl-CoA <=> (S)-3-Hydroxy-3-methylglutaryl-CoA. (S)-3-Hydroxy-3-methylglutaryl-CoA <=> 3-Methylglutaconyl-CoA + H2O (R02085, EC 4.2.1.18). Catalysed by methylglutaconyl-CoA hydratase: C0V70_02635, C0V70_08250.
Step 8: (S)-3-Hydroxy-3-methylglutaryl-CoA => Acetoacetate. (S)-3-Hydroxy-3-methylglutaryl-CoA <=> Acetyl-CoA + Acetoacetate (R01360, EC 4.1.3.4). Catalysed by hydroxymethylglutaryl-CoA lyase: C0V70_08265.

Reaction sequence 2:
Step 1: Propanoyl-CoA => (S)-Methylmalonyl-CoA. ATP + Propanoyl-CoA + HCO3- <=> ADP + Orthophosphate + (S)-Methylmalonyl-CoA (R01859, EC 6.4.1.3). Catalysed by propionyl-CoA carboxylase beta subunit: C0V70_17930.
Step 2: (S)-Methylmalonyl-CoA <=> (R)-Methylmalonyl-CoA. (R)-Methylmalonyl-CoA <=> (S)-Methylmalonyl-CoA (R02765, EC 5.1.99.1). Catalysed by methylmalonyl-CoA/ethylmalonyl-CoA epimerase: mce (C0V70_11655).
Step 3: (R)-Methylmalonyl-CoA <=> Succinyl-CoA (R00833, EC 5.4.99.2). Catalysed by methylmalonyl-CoA mutase: C0V70_17905.

Further reactions:
  L-Leucine <=> 4-Methyl-2-oxopentanoate. L-Leucine + H2O + NAD+ <=> 4-Methyl-2-oxopentanoate + Ammonia + NADH + H+ (R01088, EC 1.4.1.9). Catalysed by leucine dehydrogenase: C0V70_17195.
  3-Methyl-2-oxobutanoic acid + Thiamin diphosphate => 2-Methyl-1-hydroxypropyl-ThPP. 3-Methyl-2-oxobutanoic acid + Thiamin diphosphate <=> 2-Methyl-1-hydroxypropyl-ThPP + CO2 (R07599, EC 1.2.4.4). Catalysed by 2-oxoisovalerate dehydrogenase E1 component: C0V70_07370, C0V70_17180.
  2-Methyl-1-hydroxypropyl-ThPP + Enzyme N6-(lipoyl)lysine <=> [Dihydrolipoyllysine-residue (2-methylpropanoyl)transferase] S-(2-methylpropanoyl)dihydrolipoyllysine + Thiamin diphosphate (R07600, EC 1.2.4.4). Catalysed by 2-oxoisovalerate dehydrogenase E1 component: C0V70_07370, C0V70_17180.
  (S)-3-Methyl-2-oxopentanoic acid + Thiamin diphosphate => 2-Methyl-1-hydroxybutyl-ThPP. (S)-3-Methyl-2-oxopentanoic acid + Thiamin diphosphate <=> 2-Methyl-1-hydroxybutyl-ThPP + CO2 (R07603, EC 1.2.4.4). Catalysed by 2-oxoisovalerate dehydrogenase E1 component: C0V70_07370, C0V70_17180.
  Enzyme N6-(lipoyl)lysine + 2-Methyl-1-hydroxybutyl-ThPP => [Dihydrolipoyllysine-residue (2-methylpropanoyl)transferase] S-(2-methylbutanoyl)dihydrolipoyllysine + Thiamin diphosphate. 2-Methyl-1-hydroxybutyl-ThPP + Enzyme N6-(lipoyl)lysine <=> [Dihydrolipoyllysine-residue (2-methylpropanoyl)transferase] S-(2-methylbutanoyl)dihydrolipoyllysine + Thiamin diphosphate (R07604, EC 1.2.4.4). Catalysed by 2-oxoisovalerate dehydrogenase E1 component: C0V70_07370, C0V70_17180.
  (S)-2-Methylbutanoyl-CoA => 2-Methylbut-2-enoyl-CoA. (S)-2-Methylbutanoyl-CoA + Acceptor <=> 2-Methylbut-2-enoyl-CoA + Reduced acceptor (R03172, EC 1.3.8.7). Catalysed by acyl-CoA dehydrogenase: C0V70_18575.
  2-Methylbut-2-enoyl-CoA => (2S,3S)-3-Hydroxy-2-methylbutanoyl-CoA. (2S,3S)-3-Hydroxy-2-methylbutanoyl-CoA <=> 2-Methylbut-2-enoyl-CoA + H2O (R04204, EC 4.2.1.17). Catalysed by enoyl-CoA hydratase: C0V70_08125; 3-hydroxyacyl-CoA dehydrogenase / enoyl-CoA hydratase / 3-hydroxybutyryl-CoA epimerase: C0V70_09645.
  (2S,3S)-3-Hydroxy-2-methylbutanoyl-CoA <=> 2-Methylacetoacetyl-CoA. (2S,3S)-3-Hydroxy-2-methylbutanoyl-CoA + NAD+ <=> 2-Methylacetoacetyl-CoA + NADH + H+ (R04203, EC 1.1.1.35). Catalysed by 3-hydroxyacyl-CoA dehydrogenase / enoyl-CoA hydratase / 3-hydroxybutyryl-CoA epimerase: C0V70_09645.
  2-Methylacetoacetyl-CoA => Propanoyl-CoA + Acetyl-CoA. Propanoyl-CoA + Acetyl-CoA <=> CoA + 2-Methylacetoacetyl-CoA (R00927, EC 2.3.1.16). Catalysed by acetyl-CoA acyltransferase: C0V70_09650.
  Acetyl-CoA <=> Acetoacetyl-CoA. 2 Acetyl-CoA <=> CoA + Acetoacetyl-CoA (R00238, EC 2.3.1.16, 2.3.1.9). Catalysed by acetyl-CoA C-acetyltransferase: C0V70_09650, C0V70_12325, C0V70_14635.
  2-Methylpropanoyl-CoA => 2-Methylprop-2-enoyl-CoA. 2-Methylpropanoyl-CoA + Acceptor <=> 2-Methylprop-2-enoyl-CoA + Reduced acceptor (R02661, EC 1.3.8.7). Catalysed by acyl-CoA dehydrogenase: C0V70_18575.
  2-Methylprop-2-enoyl-CoA => (S)-3-Hydroxyisobutyryl-CoA. 2-Methylprop-2-enoyl-CoA + H2O <=> (S)-3-Hydroxyisobutyryl-CoA (R04224, EC 4.2.1.17). Catalysed by enoyl-CoA hydratase: C0V70_08125; 3-hydroxyacyl-CoA dehydrogenase / enoyl-CoA hydratase / 3-hydroxybutyryl-CoA epimerase: C0V70_09645.
  (S)-Methylmalonate semialdehyde => Methylmalonate. (S)-Methylmalonate semialdehyde + NAD+ + H2O <=> Methylmalonate + NADH + H+ (R03869, EC 1.2.1.3). Catalysed by aldehyde dehydrogenase (NAD+): C0V70_05530.
  3-Methylcrotonyl-CoA <=> 3-Hydroxyisovaleryl-CoA. 3-Hydroxyisovaleryl-CoA <=> 3-Methylcrotonyl-CoA + H2O (R04137, EC 4.2.1.17). Catalysed by enoyl-CoA hydratase: C0V70_08125; 3-hydroxyacyl-CoA dehydrogenase / enoyl-CoA hydratase / 3-hydroxybutyryl-CoA epimerase: C0V70_09645.
  Acetoacetate <=> Acetoacetyl-CoA. Succinyl-CoA + Acetoacetate <=> Succinate + Acetoacetyl-CoA (R00410, EC 2.8.3.5). Catalysed by 3-oxoacid CoA-transferase subunit A: C0V70_10510; 3-oxoacid CoA-transferase subunit B: C0V70_10515.
  Acetoacetate => Acetoacetyl-CoA. ATP + Acetoacetate + CoA <=> AMP + Diphosphate + Acetoacetyl-CoA (R01357, EC 6.2.1.16). Catalysed by acetoacetyl-CoA synthetase: C0V70_08305.
  L-Valine <=> 3-Methyl-2-oxobutanoic acid. L-Valine + 2-Oxoglutarate <=> 3-Methyl-2-oxobutanoic acid + L-Glutamate (R01214, EC 2.6.1.42). Catalysed by branched-chain amino acid aminotransferase: C0V70_07055, C0V70_12190.
  L-Valine <=> 3-Methyl-2-oxobutanoic acid. L-Valine + H2O + NAD+ <=> 3-Methyl-2-oxobutanoic acid + Ammonia + NADH + H+ (R01434, EC 1.4.1.9). Catalysed by leucine dehydrogenase: C0V70_17195.
  2-Methyl-3-oxopropanoate => Propanoyl-CoA. 2-Methyl-3-oxopropanoate + CoA + NAD+ <=> Propanoyl-CoA + CO2 + NADH + H+ (R00922, EC 1.2.1.27). Catalysed by malonate-semialdehyde dehydrogenase (acetylating) / methylmalonate-semialdehyde dehydrogenase: mmsA (C0V70_16795).
  L-Isoleucine <=> (S)-3-Methyl-2-oxopentanoic acid. L-Isoleucine + 2-Oxoglutarate <=> (S)-3-Methyl-2-oxopentanoic acid + L-Glutamate (R02199, EC 2.6.1.42). Catalysed by branched-chain amino acid aminotransferase: C0V70_07055, C0V70_12190.
  L-3-Aminoisobutanoate <=> (S)-Methylmalonate semialdehyde. L-3-Aminoisobutanoate + 2-Oxoglutarate <=> (S)-Methylmalonate semialdehyde + L-Glutamate (R04188, EC 2.6.1.22). Catalysed by 4-aminobutyrate aminotransferase / (S)-3-amino-2-methylpropionate transaminase / 5-aminovalerate transaminase: C0V70_18400.

The pathway described above: Valine, leucine and isoleucine degradation - Bacteriovorax stolpii
KEGG pathway bsto00280
Class: Metabolism > Amino acid metabolism
